Exchange and demand reactions in Aureimonas jatrophae L7 484 KACC 16230 DSM 25025
Subsystem of EMBL GEMs Aureimonas jatrophae L7 484 KACC 16230 DSM 25025, a genome-scale metabolic model of Aureimonas jatrophae L7 484 KACC 16230 DSM 25025. It holds 167 reactions.

Boundary reactions, extracellular space, both ways: D-Glucose; H2O; 2',3'-Cyclic AMP; 2',3'-Cyclic CMP; 2',3'-Cyclic GMP; 2',3'-Cyclic UMP; H+; 2-Phosphoglycolate; L-Leucine; 3'-AMP; 3'-cmp; 3'-GMP; 3'-UMP; 4-Aminobenzoate; 4-Hydroxybenzaldehyde; 4-Hydroxybenzoate; L-Alanine; 4-Hydroxy-L-threonine; Chloride; L-Arabinose; L Arabinitol; Acetoacetate; Acetaldehyde; Acetate; Choline; N-Acetyl-D-mannosamine; Phosphate; Adenosine; Ammonium; Agmatine; L-Malate; L-Asparagine; L-Cysteine; D-Alanine; L-Glutamine; Glycine; L-Serine; L-Threonine; L-Arginine; Cys-Gly; Maltose; N-Acetyl-D-glucosamine(anhydrous)N-Acetylmuramic acid; D Arabinose; Fe3+; L-Lysine; Ornithine; L-Aspartate; Arsenite; Arsenate; Potassium; L-Proline; Methanol; Butyrate (n-C4:0); Benzoate; Calcium; Choline sulfate; Citrate; Magnesium; Mn2+; Co2+; Zinc; Succinate; Formate; CO2; Cu2+; O2; L-Glutamate; Cytidine; Diacetyl; Decanoate (n-C10:0); D-Lactate; 1-deoxy-D-xylulose; Phosphoethanolamine KDO(2)-lipid (A); D-Galacturonate; Ethanol; H2; Fe2+; Enterochelin; Fe-enterobactin; Formamide; D-Fructose; Fumarate; Sn-Glycero-3-phosphocholine; Sn-Glycero-3-phospho-1-inositol; Glycerophosphoserine; D-Glucose 6-phosphate; D-Galactose; Beta D-Galactose; D-Galactonate; D Galactarate; D-Galactarate; Reduced glutathione; D-Glucuronate; Glycerol 3-phosphate; Glycine betaine; Glycerol 2-phosphate; Glycerol; Guanosine; Guanine; Hydrogen sulfide; L-Histidine; 4-Hydroxyphenylacetate; Hypoxanthine; Taurine; L-Isoleucine; Indole; Myo-Inositol; KDO(2)-lipid IV(A); Alpha L Arabinan; Lactose; D-Malate; Maltoheptaose; Two linked disacharide pentapeptide murein units (uncrosslinked, middle of chain); Two disacharide linked murein units, pentapeptide crosslinked tetrapeptide (A2pm->D-ala) (middle of chain); Three disacharide linked murein units (pentapeptide crosslinked tetrapeptide (A2pm->D-ala) tetrapeptide corsslinked tetrapeptide (A2pm->D-ala)) (middle of chain); Two disacharide linked murein units, tetrapeptide corsslinked tetrapeptide (A2pm->D-ala) (middle of chain); Three disacharide linked murein units (tetrapeptide crosslinked tetrapeptide (A2pm->D-ala) & tetrapeptide corsslinked tetrapeptide (A2pm->D-ala)) (middle of chain); Two linked disacharide pentapeptide and tetrapeptide murein units (uncrosslinked, middle of chain); Two linked disacharide tetrapeptide murein units (uncrosslinked, middle of chain); Two linked disacharide tetrapeptide and tripeptide murein units (uncrosslinked, middle of chain); Two linked disacharide pentapeptide and tripeptide murein units (uncrosslinked, middle of chain); Melibiose; L-Methionine; Molybdate; Methanesulfonate; NMN; Nitrite; Nitrate; Uridine; Oxaloacetate; Undecaprenyl diphosphate galactose-rhamnose-mannose-abequose-acetyl; Octanoate (n-C8:0); Orotate; Phthiocerol dimycocerosate A (Mtb); Propionate (n-C3:0); L-Prolinylglycine; Putrescine; Pyruvate; Sulfate; L-Valine; Ribitol; D-Ribose; L-Rhamnose; Salmochelin-S4-Fe-III; Salmochelin-S4; D-Sorbitol; Shikimate; Sulfite; Sulfur; L-tartrate.
Boundary reactions, extracellular space, both ways: Tetrathionate; Toluene; Trehalose; Thiosulfate; Vanillin; Vanillate; Xylan (12 backbone units, 3 glcur side chain); Xylan (4 backbone units, 1 glcur side chain); Xylan (8 backbone units, 2 glcur side chain); D-Xylose.
Boundary reactions, cytosol, leaves the system: 2-Octaprenyl-6-hydroxyphenol; 4-Hydroxy-benzyl alcohol; 5'-deoxyribose; Heme O; Lipoate (protein bound); Molybdate; Siroheme.